XMP biosynthesis via de novo pathway in Sphingorhabdus rigui

Class: Purine metabolism. Proteins placed by automatic annotation (unreviewed entries).

Sub-pathway: XMP from IMP
Step 1 of 1: IMP dehydrogenase (EC 1.1.1.205). Genes: guaB (GGR91_001231, A0A840AXC6)
  IMP + NAD(+) + H2O = XMP + NADH + H(+) [RHEA:11708]
